Organism: Marilutibacter aestuarii. Proteins placed by automatic annotation (unreviewed entries).

Sub-pathway: 1-deoxy-D-xylulose 5-phosphate from D-glyceraldehyde 3-phosphate and pyruvate
Step 1 of 1: 1-deoxy-D-xylulose-5-phosphate synthase (EC 2.2.1.7). Genes: dxs (FKV25_00585, A0A508AN02)
  D-glyceraldehyde 3-phosphate + pyruvate + H(+) = 1-deoxy-D-xylulose 5-phosphate + CO2 [RHEA:12605]

Pathway: 1-deoxy-D-xylulose 5-phosphate biosynthesis (metabolic intermediate biosynthesis) in Marilutibacter aestuarii.
